# Teichoic acid biosynthesis - Polynucleobacter necessarius
KEGG pathway pne00552
Organism: Polynucleobacter necessarius (Prokaryotes > Bacteria > Betaproteobacteria > Polynucleobacter)
Genes are placed on KEGG's reference pathway by orthology. The organism may not use every step.
Only part of this genome's gene assignments is listed here.
Class: Metabolism > Glycan biosynthesis and metabolism

Reactions:
di-trans,poly-cis-Undecaprenyl diphosphate => di-trans,poly-cis-Undecaprenyl phosphate. di-trans,poly-cis-Undecaprenyl diphosphate + H2O <=> di-trans,poly-cis-Undecaprenyl phosphate + Orthophosphate (R05627, EC 3.6.1.27). Catalysed by undecaprenyl-diphosphatase: Pnec_0285.
